Agmatine biosynthesis in Sodalis ligni

Class: Amine and polyamine biosynthesis. Proteins placed by automatic annotation (unreviewed entries).

Sub-pathway: agmatine from L-arginine
Step 1 of 1: arginine decarboxylase (EC 4.1.1.19). Genes: speA (EZJ58_2733, A0A4R1NB06)
  L-arginine + H(+) = agmatine + CO2 [RHEA:17641]
